AMP biosynthesis via salvage pathway in Stackebrandtia endophytica

Class: Purine metabolism. Proteins placed by automatic annotation (unreviewed entries).

Sub-pathway: AMP from ADP
Step 1 of 1: adenylate kinase (EC 2.7.4.3). Genes: adk (FB566_3668, A0A543AZU2)
  AMP + ATP = 2 ADP [RHEA:12973]

Sub-pathway: AMP from adenine
Step 1 of 1: adenine phosphoribosyltransferase (EC 2.4.2.7). Genes: apt (FB566_0376, A0A543AQM1)
  AMP + diphosphate = 5-phospho-alpha-D-ribose 1-diphosphate + adenine [RHEA:16609]
